Organism: Punica granatum
Source: MapMan bin assignment (PLAZA 5.0)

Genes assigned to this bin (1):
- PGR004G0567

MapMan bin: RNA processing > mRNA silencing > miRNA pathway > miRNA nuclease (SDN1)
Identifier: 16.9.2.6
Parent bin: RNA processing > mRNA silencing > miRNA pathway
